GA12 biosynthesis

Organism: Zostera marina
Source: ZmarinaCyc enzyme list, placed on PMN pathways by enzyme name (computationally predicted pathway/genome database)

Identifier: PWY-5034
Synonyms: gibberellin A12 biosynthesis
Pathway class: Gibberellin and Gibberellin Precursor Biosynthesis
Part of: superpathway of gibberellin GA12 biosynthesis
Linked pathways: gibberellin A12 -> gibberellin biosynthesis I (non C-3, non C-13 hydroxylation) -> gibberellin biosynthesis II (early C-3 hydroxylation) -> gibberellin biosynthesis III (early C-13 hydroxylation); ent-kaurene -> ent-kaurene biosynthesis I
Evidence in the reference record: experimental
References: PMID 12805613

Summary (from the reference record of this pathway):
General information: The conversion of ent-kaurene into GA12 is the second step in the gibberellin biosynthesis pathway. In higher plants, this process occurs in the endoplasmic reticulum. This conversion requires six oxidation steps performed by two multifunctional enzymes: ent-kaurene oxidase, a membrane-associated cytochrome P450 monooxygenase and ent-kaurenoic acid oxidase another P450. The former catalyzes the sequential oxidation of the C-19 methyl group of ent-kaurene via the alcohol and the aldehyde to the carboxylic acid ent-kaurenoic acid; the latter catalyzes the triple oxidation of ent-kaurenoic acid first on C-7, then on C-6 (this step involves the contraction of ring B from six C atoms to five, thereby transforming the ent-kaurane carbon skeleton to the ent-gibberellane structure) and C-7 again to form GA12. GA12 is a branch point gibberellin in higher plants, further undergoing various oxidations and cyclizations to form the whole spectrum of gibberellins.

Reactions in order:
1. H+ + ent-kaurene + dioxygen + NADPH => H2O + NADP+ + ent-kaurenol (EC 1.14.13.78; 1.14.13.78-RXN)
   no enzyme is linked to this step in the database
2. ent-kaurenol + NADPH + H+ + dioxygen => ent-kaurenal + NADP+ + 2 H2O (EC 1.14.13.78; RXN-5242)
   no enzyme is linked to this step in the database
3. ent-kaurenal + NADPH + dioxygen => ent-kaur-16-en-19-oate + NADP+ + H2O (EC 1.14.13.78; RXN-7580)
   enzyme: ent-kaur-16-en-19-al oxidase, encoded by Zosma06g07970
4. H+ + ent-kaur-16-en-19-oate + dioxygen + NADPH => ent-7α-hydroxykaur-16-en-19-oate + H2O + NADP+ (EC 1.14.13.79; 1.14.13.79-RXN)
   no enzyme is linked to this step in the database
5. ent-7α-hydroxykaur-16-en-19-oate + NADPH + H+ + dioxygen => gibberellin A12-aldehyde + NADP+ + 2 H2O (EC 1.14.13.79; RXN1F-160)
   no enzyme is linked to this step in the database
6. gibberellin A12-aldehyde + NADPH + dioxygen => gibberellin A12 + NADP+ + H2O (EC 1.14.13.79; RXN1F-161)
   no enzyme is linked to this step in the database

Genes (1): Zosma06g07970
